Pathway: Porphyrin metabolism - Mangifera indica (mango)
KEGG pathway minc00860
Organism: Mangifera indica (mango) (Eukaryotes > Plants > Eudicots > Sumac family)
The steps and any description are KEGG's general ones. This genome's genes are matched to them by orthology.
Class: Metabolism > Metabolism of cofactors and vitamins

Porphyrins are a group of chemical compounds with the backbone ring structure consisting of four linked pyrrole units. Metal complexes of porphyrins, as well as those of corrinoids with the one-carbon shorter ring structure, play important biological roles. They include iron-containing heme, magnesium-containing chlorophyll, nickel-containing coenzyme F430 and cobalt-containing cobamide (such as vitamin B12 coenzyme) as shown in this map.

[Heme biosynthesis, plants and bacteria, glutamate => heme (module M00121, complete in this genome)]
Step 1: L-Glutamate => L-Glutamyl-tRNA(Glu). tRNA(Glu) + L-Glutamate + ATP <=> L-Glutamyl-tRNA(Glu) + Diphosphate + AMP (R05578, EC 6.1.1.17). Catalysed by glutamyl-tRNA synthetase: 123214223, 123223870, 123228386.
Step 2: L-Glutamyl-tRNA(Glu) => (S)-4-Amino-5-oxopentanoate. L-Glutamyl-tRNA(Glu) + NADPH + H+ <=> (S)-4-Amino-5-oxopentanoate + tRNA(Glu) + NADP+ (R04109, EC 1.2.1.70). Catalysed by glutamyl-tRNA reductase: 123203342, 123207788, 123230068.
Step 3: (S)-4-Amino-5-oxopentanoate => 5-Aminolevulinate. 5-Aminolevulinate <=> (S)-4-Amino-5-oxopentanoate (R02272, EC 5.4.3.8). Catalysed by glutamate-1-semialdehyde 2,1-aminomutase: 123217358, 123223312.
Step 4: 5-Aminolevulinate => Porphobilinogen. 2 5-Aminolevulinate <=> Porphobilinogen + 2 H2O (R00036, EC 4.2.1.24). Catalysed by porphobilinogen synthase: 123203327, 123207168, 123229579.
Step 5: Porphobilinogen => Hydroxymethylbilane. 4 Porphobilinogen + H2O <=> Hydroxymethylbilane + 4 Ammonia (R00084, EC 2.5.1.61). Catalysed by hydroxymethylbilane synthase: 123214420.
Step 6: Hydroxymethylbilane => Uroporphyrinogen III. Hydroxymethylbilane <=> Uroporphyrinogen III + H2O (R03165, EC 4.2.1.75). Catalysed by uroporphyrinogen-III synthase: 123203519.
Step 7: Uroporphyrinogen III => Coproporphyrinogen III. Uroporphyrinogen III <=> Coproporphyrinogen III + 4 CO2 (R03197, EC 4.1.1.37). Catalysed by uroporphyrinogen decarboxylase: 123192622, 123221452, 123224711.
Step 8: Coproporphyrinogen III => Protoporphyrinogen IX. Coproporphyrinogen III + Oxygen <=> Protoporphyrinogen IX + 2 CO2 + 2 H2O (R03220, EC 1.3.3.3). Catalysed by coproporphyrinogen III oxidase: 123193260.
Step 9: Protoporphyrinogen IX => Protoporphyrin. Protoporphyrinogen IX + 3 Oxygen <=> Protoporphyrin + 3 Hydrogen peroxide (R03222, EC 1.3.3.4). Catalysed by protoporphyrinogen/coproporphyrinogen III oxidase: 123216760, 123224456.
Step 10: Protoporphyrin => Heme. Protoporphyrin + Fe2+ <=> Heme + 2 H+ (R00310, EC 4.98.1.1). Catalysed by protoporphyrin/coproporphyrin ferrochelatase: 123194717, 123199450, 123201954, 123202101.

[Heme biosynthesis, bacteria, glutamyl-tRNA => coproporphyrin III => heme (module M00926, partly present)]
Step 1: L-Glutamyl-tRNA(Glu) => (S)-4-Amino-5-oxopentanoate. Reaction R04109 (123203342, 123207788, 123230068), as in step 2 of module M00121.
Step 2: (S)-4-Amino-5-oxopentanoate => 5-Aminolevulinate. Reaction R02272 (123217358, 123223312), as in step 3 of module M00121.
Step 3: 5-Aminolevulinate => Porphobilinogen. Reaction R00036 (123203327, 123207168, 123229579), as in step 4 of module M00121.
Step 4: Porphobilinogen => Hydroxymethylbilane. Reaction R00084 (123214420), as in step 5 of module M00121.
Step 5: Hydroxymethylbilane => Uroporphyrinogen III. Reaction R03165 (123203519), as in step 6 of module M00121.
Step 6: Uroporphyrinogen III => Coproporphyrinogen III. Reaction R03197 (123192622, 123221452, 123224711), as in step 7 of module M00121.
Step 7: Coproporphyrinogen III => Coproporphyrin III. Coproporphyrinogen III + 3 Oxygen <=> Coproporphyrin III + 3 Hydrogen peroxide (R04178, EC 1.3.3.15). Catalysed by protoporphyrinogen/coproporphyrinogen III oxidase: 123216760, 123224456.
Step 8: Coproporphyrin III => Fe-coproporphyrin III. Fe-coproporphyrin III + 2 H+ <=> Coproporphyrin III + Fe2+ (R11329, EC 4.99.1.9). Catalysed by protoporphyrin/coproporphyrin ferrochelatase: 123194717, 123199450, 123201954, 123202101.
Step 9: Fe-coproporphyrin III => Heme. Reaction R11522. No gene is listed for this step.

[Siroheme biosynthesis, glutamyl-tRNA => siroheme (module M00846, partly present)]
Step 1: L-Glutamyl-tRNA(Glu) => (S)-4-Amino-5-oxopentanoate. Reaction R04109 (123203342, 123207788, 123230068), as in step 2 of module M00121.
Step 2: (S)-4-Amino-5-oxopentanoate => 5-Aminolevulinate. Reaction R02272 (123217358, 123223312), as in step 3 of module M00121.
Step 3: 5-Aminolevulinate => Porphobilinogen. Reaction R00036 (123203327, 123207168, 123229579), as in step 4 of module M00121.
Step 4: Porphobilinogen => Hydroxymethylbilane. Reaction R00084 (123214420), as in step 5 of module M00121.
Step 5: Hydroxymethylbilane => Uroporphyrinogen III. Reaction R03165 (123203519), as in step 6 of module M00121.
Step 6: Uroporphyrinogen III => Precorrin 2. 2 S-Adenosyl-L-methionine + Uroporphyrinogen III <=> 2 S-Adenosyl-L-homocysteine + Precorrin 2 (R03194, EC 2.1.1.107). Catalysed by uroporphyrin-III C-methyltransferase: 123212722.
Step 7: Precorrin 2 => Sirohydrochlorin. Reaction R03947. No gene is listed for this step.
Step 8: Sirohydrochlorin => Siroheme. Siroheme + 2 H+ <=> Fe2+ + Sirohydrochlorin (R02864, EC 4.99.1.4). Catalysed by sirohydrochlorin ferrochelatase: 123222760.

[Further reactions]
Uroporphyrinogen I => Coproporphyrinogen I. Uroporphyrinogen I <=> Coproporphyrinogen I + 4 CO2 (R04972, EC 4.1.1.37). Catalysed by uroporphyrinogen decarboxylase: 123192622, 123221452, 123224711.
Protoporphyrin => Magnesium protoporphyrin. ATP + Protoporphyrin + Magnesium cation + H2O <=> ADP + Orthophosphate + Magnesium protoporphyrin + 2 H+ (R03877, EC 6.6.1.1). Catalysed by magnesium chelatase subunit H: 123197855; magnesium chelatase subunit D: 123209423; magnesium chelatase subunit I: 123219219.
Magnesium protoporphyrin => Magnesium protoporphyrin monomethyl ester. S-Adenosyl-L-methionine + Magnesium protoporphyrin <=> S-Adenosyl-L-homocysteine + Magnesium protoporphyrin monomethyl ester (R04237, EC 2.1.1.11). Catalysed by magnesium-protoporphyrin O-methyltransferase: 123223058.
Magnesium protoporphyrin monomethyl ester => 13(1)-Hydroxy-magnesium-protoporphyrin IX 13-monomethyl ester. Magnesium protoporphyrin monomethyl ester + NADPH + H+ + Oxygen <=> 13(1)-Hydroxy-magnesium-protoporphyrin IX 13-monomethyl ester + NADP+ + H2O (R06265, EC 1.14.13.81). Catalysed by magnesium-protoporphyrin IX monomethyl ester (oxidative) cyclase: 123225599.
13(1)-Hydroxy-magnesium-protoporphyrin IX 13-monomethyl ester => 13(1)-Oxo-magnesium-protoporphyrin IX 13-monomethyl ester. 13(1)-Hydroxy-magnesium-protoporphyrin IX 13-monomethyl ester + NADPH + H+ + Oxygen <=> 13(1)-Oxo-magnesium-protoporphyrin IX 13-monomethyl ester + NADP+ + 2 H2O (R06266, EC 1.14.13.81). Catalysed by magnesium-protoporphyrin IX monomethyl ester (oxidative) cyclase: 123225599.
13(1)-Oxo-magnesium-protoporphyrin IX 13-monomethyl ester => Divinylprotochlorophyllide. 13(1)-Oxo-magnesium-protoporphyrin IX 13-monomethyl ester + NADPH + H+ + Oxygen <=> Divinylprotochlorophyllide + NADP+ + 2 H2O (R06267, EC 1.14.13.81). Catalysed by magnesium-protoporphyrin IX monomethyl ester (oxidative) cyclase: 123225599.
Protochlorophyllide => Chlorophyllide. Chlorophyllide + NADP+ <=> Protochlorophyllide + NADPH + H+ (R03845, EC 1.3.1.33). Catalysed by protochlorophyllide reductase: 123196190, 123225398.
Chlorophyllide => Chlorophyll a. Chlorophyllide + Phytyl diphosphate <=> Chlorophyll a + Diphosphate (R06284, EC 2.5.1.62). Catalysed by chlorophyll/bacteriochlorophyll a synthase: 123193996.
Chlorophyll a => Chlorophyllide. Chlorophyll a + H2O <=> Chlorophyllide + Phytol (R05618, EC 3.1.1.14). Catalysed by chlorophyllase: 123210567, 123221132.
Chlorophyllide => 7(1)-Hydroxychlorophyllide a. Chlorophyllide + Oxygen + NADPH + H+ <=> 7(1)-Hydroxychlorophyllide a + H2O + NADP+ (R08203, EC 1.14.13.122). Catalysed by chlorophyllide a oxygenase: 123229567.
7(1)-Hydroxychlorophyllide a => Chlorophyllide b. 7(1)-Hydroxychlorophyllide a + Oxygen + NADPH + H+ <=> Chlorophyllide b + 2 H2O + NADP+ (R08204, EC 1.14.13.122). Catalysed by chlorophyllide a oxygenase: 123229567.
Chlorophyllide b => 7(1)-Hydroxychlorophyllide a. 7(1)-Hydroxychlorophyllide a + NAD+ <=> Chlorophyllide b + NADH + H+ (R08914, EC 1.1.1.294). Catalysed by chlorophyll(ide) b reductase: 123192303, 123194898.
Chlorophyllide => Pheophorbide a. Chlorophyllide + 2 H+ <=> Pheophorbide a + Magnesium cation (R09033, EC 4.99.1.10). Catalysed by magnesium dechelatase: 123203048, 123204564, 123211317, 123229230.
Pheophorbide a => Red chlorophyll catabolite. Pheophorbide a + 2 Reduced ferredoxin + 2 H+ + Oxygen <=> Red chlorophyll catabolite + 2 Oxidized ferredoxin (R08921, EC 1.14.15.17). Catalysed by pheophorbide a oxygenase: 123224875.
Red chlorophyll catabolite => Primary fluorescent chlorophyll catabolite. Primary fluorescent chlorophyll catabolite + 2 Oxidized ferredoxin <=> Red chlorophyll catabolite + 2 Reduced ferredoxin + 2 H+ (R09032, EC 1.3.7.12). Catalysed by red chlorophyll catabolite reductase: 123193402.
Bacteriochlorophyllide b => Geranylgeranyl bacteriochlorophyllide b. Bacteriochlorophyllide b + Geranylgeranyl diphosphate <=> Geranylgeranyl bacteriochlorophyllide b + Diphosphate (R11517, EC 2.5.1.133). Catalysed by chlorophyll/bacteriochlorophyll a synthase: 123193996.
Geranylgeranyl bacteriochlorophyllide b => Bacteriochlorophyll b. Geranylgeranyl bacteriochlorophyllide b + 3 NADPH + 3 H+ <=> Bacteriochlorophyll b + 3 NADP+ (R11518, EC 1.3.1.111). Catalysed by geranylgeranyl diphosphate/geranylgeranyl-bacteriochlorophyllide a reductase: 123204610, 123212206.
Bacteriochlorophyllide a => Geranylgeranyl bacteriochlorophyllide a. Geranylgeranyl diphosphate + Bacteriochlorophyllide a <=> Geranylgeranyl bacteriochlorophyllide a + Diphosphate (R11514, EC 2.5.1.133). Catalysed by chlorophyll/bacteriochlorophyll a synthase: 123193996.
Geranylgeranyl bacteriochlorophyllide a => Bacteriochlorophyll a. Bacteriochlorophyll a + 3 NADP+ <=> Geranylgeranyl bacteriochlorophyllide a + 3 NADPH + 3 H+ (R11226, EC 1.3.1.111). Catalysed by geranylgeranyl diphosphate/geranylgeranyl-bacteriochlorophyllide a reductase: 123204610, 123212206.
Chlorophyllide b => 7(1)-Hydroxychlorophyllide a. 7(1)-Hydroxychlorophyllide a + NADP+ <=> Chlorophyllide b + NADPH + H+ (R08915, EC 1.1.1.294). Catalysed by chlorophyll(ide) b reductase: 123192303, 123194898.
Chlorophyllide b => Chlorophyll b. Chlorophyllide b + Phytyl diphosphate <=> Chlorophyll b + Diphosphate (R09067, EC 2.5.1.62). Catalysed by chlorophyll/bacteriochlorophyll a synthase: 123193996.
Chlorophyll b => Chlorophyllide b. Chlorophyll b + H2O <=> Chlorophyllide b + Phytol (R09068, EC 3.1.1.14). Catalysed by chlorophyllase: 123210567, 123221132.
Chlorophyll b => 7(1)-Hydroxychlorophyll a. 7(1)-Hydroxychlorophyll a + NAD+ <=> Chlorophyll b + NADH + H+ (R09069, EC 1.1.1.294). Catalysed by chlorophyll(ide) b reductase: 123192303, 123194898.
7(1)-Hydroxychlorophyll a => Chlorophyll a. 7(1)-Hydroxychlorophyll a + 2 Reduced ferredoxin + 2 H+ <=> Chlorophyll a + 2 Oxidized ferredoxin + H2O (R09071, EC 1.17.7.2). Catalysed by 7-hydroxymethyl chlorophyll a reductase: 123219974.
Chlorophyll a => Pheophytin a. Chlorophyll a + 2 H+ <=> Pheophytin a + Magnesium cation (R08584, EC 4.99.1.10). Catalysed by magnesium dechelatase: 123203048, 123204564, 123211317, 123229230.
Chlorophyll b => 7(1)-Hydroxychlorophyll a. 7(1)-Hydroxychlorophyll a + NADP+ <=> Chlorophyll b + NADPH + H+ (R09070, EC 1.1.1.294). Catalysed by chlorophyll(ide) b reductase: 123192303, 123194898.
Divinylprotochlorophyllide => Divinyl chlorophyllide a. Divinyl chlorophyllide a + NADP+ <=> Divinylprotochlorophyllide + NADPH + H+ (R06286, EC 1.3.1.33). Catalysed by protochlorophyllide reductase: 123196190, 123225398.
Divinyl chlorophyllide a => Chlorophyllide. Divinyl chlorophyllide a + NADPH + H+ <=> Chlorophyllide + NADP+ (R06272, EC 1.3.1.75). Catalysed by divinyl chlorophyllide a 8-vinyl-reductase: 123210385, 123221916.
Divinylprotochlorophyllide => Protochlorophyllide. Divinylprotochlorophyllide + NADPH + H+ <=> Protochlorophyllide + NADP+ (R06896, EC 1.3.1.75). Catalysed by divinyl chlorophyllide a 8-vinyl-reductase: 123210385, 123221916.
Fe2+ => Fe3+. Oxygen + 4 Fe2+ + 4 H+ <=> 4 Fe3+ + 2 H2O (R00078, EC 1.16.3.1). Catalysed by ferritin heavy chain: 123201902, 123225184, 123230358; frataxin: 123196272, 123222756.
Biliverdin => (3Z)-Phytochromobilin. (3Z)-Phytochromobilin + 2 Oxidized ferredoxin <=> Biliverdin + 2 Reduced ferredoxin (R03678, EC 1.3.7.4). Catalysed by phytochromobilin:ferredoxin oxidoreductase: 123205883.
Heme => Heme O. Heme + H2O + trans,trans-Farnesyl diphosphate <=> Heme O + Diphosphate (R07411, EC 2.5.1.141). Catalysed by heme o synthase: 123225031.
Heme O => Heme A. Heme O + H2O + 2 Acceptor <=> Heme A + 2 Reduced acceptor (R07412, EC 1.17.99.9). Catalysed by heme a synthase: 123201410.
Heme => Biliverdin + Fe2+. Heme + 6 Reduced ferredoxin + 3 Oxygen + 6 H+ <=> Biliverdin + Fe2+ + CO + 6 Oxidized ferredoxin + 3 H2O (R11579, EC 1.14.15.20). Catalysed by heme oxygenase (biliverdin-producing, ferredoxin): 123194018, 123200957.

[Compounds on the reference map, across all species]
L-Glutamate; Heme; Glycine; L-Threonine; Cobamide coenzyme; 5-Aminolevulinate; Bilirubin; Biliverdin; Cytochrome c; Cob(II)alamin; Siroheme; Cob(I)alamin; Porphobilinogen; Aquacob(III)alamin; Hydroxymethylbilane; Uroporphyrinogen III; Protoporphyrinogen IX; Hemoglobin; Chlorophyllide; Protoporphyrin; Precorrin 2; Uroporphyrin III; 4,5-Dioxopentanoate; Cyanocobalamin; Protochlorophyllide; L-Glutamyl-tRNA(Glu); Transferrin[Fe(II)]2; Dimethylbenzimidazole; Transferrin[Fe(III)]2; (R)-1-Aminopropan-2-ol; Coproporphyrinogen III; Aminoimidazole ribotide; Magnesium protoporphyrin; (S)-4-Amino-5-oxopentanoate; D-1-Aminopropan-2-ol O-phosphate; Magnesium protoporphyrin monomethyl ester; N1-(5-Phospho-alpha-D-ribosyl)-5,6-dimethylbenzimidazole; Chlorophyll a; Chlorophyll b; Uroporphyrinogen I; Uroporphyrin I; Coproporphyrinogen I; Coproporphyrin I; Coproporphyrin III; Precorrin 3A; Cobyrinate; Cobinamide; alpha-Ribazole; Coenzyme F430; Sirohydrochlorin; Apoferritin; Apotransferrin; Oxyhemoglobin; Myoglobin; Cytochrome a; Catalase; Peroxidase; (3Z)-Phycocyanobilin; Bilirubin beta-diglucuronide; L-Urobilinogen; I-Urobilinogen; D-Urobilinogen; L-Urobilin; Urobilin; D-Urobilin; Pheophytin a; Bacteriopheophytin; (3Z)-Phycoerythrobilin; (3Z)-Phytochromobilin; Precorrin 6Y; Precorrin 6X; Hydrogenobyrinate; Precorrin 3B; Precorrin 4; Precorrin 8X; Precorrin 5; Hydrogenobyrinate a,c diamide; Cob(II)yrinate a,c diamide; Cob(I)yrinate a,c diamide; Adenosyl cobyrinate a,c diamide; Adenosyl cobyrinate hexaamide; Adenosyl cobinamide; Adenosyl cobinamide phosphate; Adenosine-GDP-cobinamide; Bacteriochlorophyll a; Bacteriochlorophyll b; Cobalt-sirohydrochlorin; Cobalt-precorrin 4; Cobalt-precorrin 6; Cobalt-dihydro-precorrin 6; Cobalt-precorrin 8; 15,16-Dihydrobiliverdin; 13(1)-Hydroxy-magnesium-protoporphyrin IX 13-monomethyl ester; 13(1)-Oxo-magnesium-protoporphyrin IX 13-monomethyl ester; Divinylprotochlorophyllide; Divinyl chlorophyllide a; Divinylchlorophyll a; Zn-Bacteriochlorophyll a; L-Threonine O-3-phosphate; Fe2+; Fe3+; Heme A; Heme O; Cobalt-precorrin 5A; Cobalt-precorrin 5B; Cobalt-precorrin 7; 7(1)-Hydroxychlorophyllide a; Chlorophyllide b; Cobalt-factor III; Pheophorbide a; Red chlorophyll catabolite; Pyropheophorbide a; Primary fluorescent chlorophyll catabolite; 7(1)-Hydroxychlorophyll a; 3-Vinylbacteriochlorophyllide a; 3-Hydroxyethylbacteriochlorophyllide a; 3-Hydroxyethylchlorophyllide a; Bacteriochlorophyllide a; Bacteriochlorophyllide b; 8-Ethyl-12-methyl-3-vinylbacteriochlorophyllide d; Bacteriochlorophyllide d; Bacteriochlorophyllide c; Bacteriochlorophyll d; Bacteriochlorophyll c; Ferritin; 5-Oxo-delta-bilirubin; Geranylgeranyl bacteriochlorophyllide a; Fe-coproporphyrin III; 8,12-Diethyl-3-vinylbacteriochlorophyllide d; 12-Ethyl-8-propyl-3-vinylbacteriochlorophyllide d; 12-Ethyl-8-isobutyl-3-vinylbacteriochlorophyllide d; 8-Ethyl-12-methylbacteriochlorophyllide d; 8,12-Diethylbacteriochlorophyllide d; 12-Ethyl-8-propylbacteriochlorophyllide d; 12-Ethyl-8-isobutylbacteriochlorophyllide d; Geranylgeranyl bacteriochlorophyllide b; Nickel-sirohydrochlorin; Nickel-sirohydrochlorin a,c-diamide; 15,17(3)-Seco-F430-17(3)-acid; Bacteriochlorophyllide e; Biliverdin-IX-delta; Biliverdin-IX-beta; 5-Hydroxybenzimidazole; 12,18-Didecarboxysiroheme; Dihydro-heme d1; Heme d1; 5-Methoxybenzimidazole; 5-Methoxy-6-methylbenzimidazole

[Modules complete in this genome]
Heme biosynthesis, plants and bacteria, glutamate => heme (M00121)

[Related pathways]
Purine metabolism; Alanine, aspartate and glutamate metabolism; Glycine, serine and threonine metabolism; Riboflavin metabolism
